Organism: Paraburkholderia xenovorans LB400, genome GCF_000013645.1 (Betaproteobacteria); 13 of 37 orthologous groups of one pathway present.

- FlgN, Flagellar biosynthesis/type III secretory pathway chaperone FlgN (COG3418): BXE_RS21190 (WP_011490212.1, 148 aa)
- MltE, Lytic murein transglycosylase or regulatory protein (may contain LysM/invasin domain), includes type III secretion system proteins IagB/IpgF/YsaH (COG0741): BXE_RS15705 (WP_011489256.1, 564 aa), BXE_RS17510 (WP_011489563.1, 398 aa), BXE_RS20615 (WP_011490097.1, 217 aa), BXE_RS20890 (WP_011490158.1, 655 aa), BXE_RS21875 (WP_011490326.1, 148 aa), BXE_RS22575 (WP_233519003.1, 257 aa), BXE_RS36600 (WP_049782374.1, 181 aa)
- SctD, Type III secretion system inner ring protein YscD/PrgH/EscD/HrpQ, SctD family (COG6011): BXE_RS06445 (WP_011487562.1, 364 aa)
- SctJ, Type III secretion system inner ring protein YscJ/PrgK/MxiJ/HrcJ, SctJ family (COG4669): BXE_RS06465 (WP_011487567.1, 281 aa)
- SctL, Flagellar biosynthesis/Type III secretion system stator protein FliH/YscL/OrgB/HrpE, SctL family (COG1317): BXE_RS06475 (WP_011487569.1, 318 aa), BXE_RS21060 (WP_011490187.1, 227 aa)
- SctN, Flagellar biosynthesis/Type III secretion system ATPase FliI/YscN/InvC/EscN, SctN family (COG1157): BXE_RS06510 (WP_148222913.1, 439 aa), BXE_RS21065 (WP_011490188.1, 552 aa)
- SctQ, Flagellar biosynthesis/Type III secretion system protein FliN/YscQ/SpaO/HrcQ, SctQ family (COG1886): BXE_RS06480 (WP_011487570.1, 323 aa), BXE_RS21090 (WP_011490193.1, 154 aa)
- SctR, Type III secretion system protein YscR/SpaP/EscR/HrcR, SctR family (COG4790): BXE_RS06485 (WP_011487571.1, 211 aa)
- SctS, Type III secretion system protein YscS/SpaQ/EscS/HrcS, SctS family (COG4794): BXE_RS06490 (WP_038456601.1, 91 aa)
- SctT, Type III secretion system protein YscT/SpaR/EscT/HrcT, SctT family (COG4791): BXE_RS06495 (WP_038456599.1, 240 aa)
- SctV, Type III secretion system gate protein YscV/InvA/EscV/HrcV, SctV family (COG4789): BXE_RS06505 (WP_011487574.1, 692 aa)
- YlqH, Type III secretion system substrate exporter, FlhB-like (COG2257): BXE_RS21025 (WP_011490182.1, 119 aa)
- YopM, Type III secretion system effector YopM, contains leucine-rich repeats (COG4886): BXE_RS34120 (WP_011492678.1, 445 aa)
Not found in this genome: LcrH (COG6021), LcrQ (COG6030), SctA (COG6009), SctB (COG6010), SctE (COG5613), SctF (COG6012), SctG (COG3126), SctI (COG6013), SctK (COG6014), SctO (COG6015), SctP (COG6016), SctU (COG4792), SctW (COG6017), SycN (COG6023), TyeA (COG6024), YopE (COG6025), YopH (COG5599), YopP (COG6026), YopR (COG6028), YopT (COG6029), YscB (COG6020), YscE (COG6019), YscG (COG6018), YscX (COG6022)

Pathway or system: Type III secretion system.
